# Pentose and glucuronate interconversions - Francisella hispaniensis 3523
KEGG pathway fcn00040
Organism: Francisella hispaniensis 3523 (Prokaryotes > Bacteria > other Gammaproteobacteria > Francisella)
Projected from a reference pathway through KEGG orthologs, so not all of it need apply to this organism.
Class: Metabolism > Carbohydrate metabolism

Glucuronate degradation, glucuronate => pyruvate + glyceraldehyde-3P (module M00061, complete in this genome):
Step 1: D-Glucuronate <=> D-Fructuronate (R01482, EC 5.3.1.12). Catalysed by glucuronate isomerase: FN3523_0894.
Step 2: D-Fructuronate <=> D-Mannonate. D-Mannonate + NAD+ <=> D-Fructuronate + NADH + H+ (R02454, EC 1.1.1.57). Catalysed by fructuronate reductase: FN3523_0898.
Step 3: D-Mannonate <=> 2-Dehydro-3-deoxy-D-gluconate. D-Mannonate <=> 2-Dehydro-3-deoxy-D-gluconate + H2O (R05606, EC 4.2.1.8). Catalysed by mannonate dehydratase: FN3523_0897.
Step 4: 2-Dehydro-3-deoxy-D-gluconate <=> 2-Dehydro-3-deoxy-6-phospho-D-gluconate. ATP + 2-Dehydro-3-deoxy-D-gluconate <=> ADP + 2-Dehydro-3-deoxy-6-phospho-D-gluconate (R01541, EC 2.7.1.45). Catalysed by 2-dehydro-3-deoxygluconokinase: FN3523_0896.
Step 5: 2-Dehydro-3-deoxy-6-phospho-D-gluconate <=> Pyruvate + D-Glyceraldehyde 3-phosphate. 2-Dehydro-3-deoxy-6-phospho-D-gluconate <=> D-Glyceraldehyde 3-phosphate + Pyruvate (R05605, EC 4.1.2.14). Catalysed by 2-dehydro-3-deoxyphosphogluconate aldolase / (4S)-4-hydroxy-2-oxoglutarate aldolase: FN3523_0895.

Further reactions:
- UDP-glucose <=> UDP-glucuronate. UDP-glucose + H2O + 2 NAD+ <=> UDP-glucuronate + 2 NADH + 2 H+ (R00286, EC 1.1.1.22). Catalysed by UDPglucose 6-dehydrogenase: FN3523_1285, FN3523_1486.
- D-Glucose 1-phosphate => UDP-glucose. UTP + D-Glucose 1-phosphate <=> Diphosphate + UDP-glucose (R00289, EC 2.7.7.9). Catalysed by UTP--glucose-1-phosphate uridylyltransferase: FN3523_0734.
- D-Galacturonate <=> D-Tagaturonate (R01983, EC 5.3.1.12). Catalysed by glucuronate isomerase: FN3523_0894.
- D-Ribulose 5-phosphate <=> D-Xylulose 5-phosphate (R01529, EC 5.1.3.1). Catalysed by ribulose-phosphate 3-epimerase: FN3523_1292.

Modules complete in this genome:
- Glucuronate degradation, glucuronate => pyruvate + glyceraldehyde-3P (M00061)
